EMBL GEMs Micromonospora inyonensis DSM 46123: Aromatic Compounds Degradation, B Ketoadipate pathway
Organism: Micromonospora inyonensis DSM 46123
7 reactions and 4 genes.
The model file names no subsystems; reactions are grouped by the subsystem or pathway that their identifiers have in BiGG, VMH, KEGG or MetaCyc, so a group may be only a fragment of its pathway.

- 3-Dehydroshikimate → H2O + 3,4-Dihydroxybenzoate in the cytosol. Dehydroshikimate dehydratase (EC 4.2.1.118), encoded by WP_091462238.1.
- O2 + 3,4-Dihydroxybenzoate → 2 H+ + Cis,cis-Butadiene-1,2,4-tricarboxylate in the cytosol. Protocatechuate 3 4 dioxygenase (EC 1.13.11.3), no gene assigned.
- H+ + Cis,cis-Butadiene-1,2,4-tricarboxylate → 4-Carboxymuconolactone in the cytosol. MUCCY kt (EC 5.5.1.2), no gene assigned.
- H+ + 4-Carboxymuconolactone → CO2 + 5-Oxo-4,5-dihydrofuran-2-acetate in the cytosol. 4CMLCL kt (EC 4.1.1.44), no gene assigned.
- H2O + 5-Oxo-4,5-dihydrofuran-2-acetate → H+ + 3-Oxoadipate in the cytosol. 3-oxoadipate enol-lactone hydrolase (EC 3.1.1.24), encoded by WP_091458640.1 or WP_091460714.1.
- Succinyl-CoA + 3-Oxoadipate → 3-Oxoadipyl-CoA + Succinate in the cytosol. 3-oxoadipate CoA-transferase (EC 2.8.3.6), no gene assigned.
- H2O + NAD+ + Vanillin → 2 H+ + NADH + Vanillate in the cytosol. VanillinNAD oxidoreductase (EC 1.2.1.67), encoded by WP_091452539.1.